Pathway: Mismatch repair - Lacticaseibacillus styriensis
KEGG pathway lsb03430
Organism: Lacticaseibacillus styriensis (Prokaryotes > Bacteria > Bacilli > Lacticaseibacillus)
Projected from a reference pathway through KEGG orthologs, so not all of it need apply to this organism.
Only part of this genome's gene assignments is listed here.
Class: Genetic Information Processing > Replication and repair

DNA mismatch repair (MMR) is a highly conserved biological pathway that plays a key role in maintaining genomic stability. MMR corrects DNA mismatches generated during DNA replication, thereby preventing mutations from becoming permanent in dividing cells. MMR also suppresses homologous recombination and was recently shown to play a role in DNA damage signaling. Defects in MMR are associated with genome-wide instability, predisposition to certain types of cancer including HNPCC, resistance to certain chemotherapeutic agents, and abnormalities in meiosis and sterility in mammalian systems. The Escherichia coli MMR pathway has been extensively studied and is well characterized. In E. coli, the mismatch-activated MutS-MutL-ATP complex licenses MutH to incise the nearest unmethylated GATC sequence. UvrD and an exonuclease generate a gap. This gap is filled by pol III and DNA ligase. The GATC sites are then methylated by Dam. Several human MMR proteins have been identified based on their homology to E. coli MMR proteins. These include human homologs of MutS and MutL. Although E. coli MutS and MutL proteins are homodimers, human MutS and MutL homologs are heterodimers. The role of hemimethylated dGATC sites as a signal for strand discrimination is not conserved from E. coli to human. Human MMR is presumed to be nick-directed in vivo, and is thought to discriminate daughter and template strands using a strand-specific nick.

## Genes
* ligA (LACSTY_000996): DNA ligase (NAD+) [K01972; EC 6.5.1.2]
* dnaE (LACSTY_001345): DNA polymerase III subunit alpha [K02337; EC 2.7.7.7]
* dnaN (LACSTY_000002): DNA polymerase III subunit beta [K02338; EC 2.7.7.7]
* holA (LACSTY_001311): DNA polymerase III subunit delta [K02340; EC 2.7.7.7]
* holB (LACSTY_002144): DNA polymerase III subunit delta' [K02341; EC 2.7.7.7]
* LACSTY_000944: 3'-5' exonuclease [K02342; EC 2.7.7.7]
* dnaX (LACSTY_002150): DNA polymerase III subunit gamma/tau [K02343; EC 2.7.7.7]
* mutS (LACSTY_002121): DNA mismatch repair protein MutS [K03555]
* mutL (LACSTY_002120): DNA mismatch repair protein MutL [K03572]
* xseA (LACSTY_001595): exodeoxyribonuclease VII large subunit [K03601; EC 3.1.11.6]
* pcrA (LACSTY_000995): ATP-dependent DNA helicase UvrD/PcrA/SRS2 [K03657; EC 5.6.2.4]
* helD (LACSTY_001878): ATP-dependent DNA helicase UvrD/PcrA/SRS2 [K03657; EC 5.6.2.4]
* recJ (LACSTY_001516): single-stranded-DNA-specific exonuclease [K07462; EC 3.1.-.-]
